EMBL GEMs Streptomyces olivochromogenes DSM 40451: Tyrosine, Tryptophan, and Phenylalanine Metabolism
Organism: Streptomyces olivochromogenes DSM 40451
22 reactions and 29 genes.
The model file names no subsystems; reactions are grouped by the subsystem or pathway that their identifiers have in BiGG, VMH, KEGG or MetaCyc, so a group may be only a fragment of its pathway.

1. 3-deoxy-D-arabino-heptulosonate 7-phosphate synthetase (DDPA), EC 2.5.1.54
   D-Erythrose 4-phosphate + H2O + Phosphoenolpyruvate → 2-Dehydro-3-deoxy-D-arabino-heptonate 7-phosphate + Phosphate  (cytosol)
   Genes: WP_054231523.1

2. 3-dehydroquinate synthase (DHQS), EC 4.2.3.4
   2-Dehydro-3-deoxy-D-arabino-heptonate 7-phosphate → 3-Dehydroquinate + Phosphate  (cytosol)
   Genes: WP_067365995.1

3. 3-dehydroquinate dehydratase, irreversible (DHQTi), EC 4.2.1.10
   3-Dehydroquinate → 3-Dehydroshikimate + H2O  (cytosol)
   Genes: WP_054235938.1

4. Shikimate dehydrogenase (SHK3Dr), EC 1.1.1.282
   3-Dehydroshikimate + H+ + Nicotinamide adenine dinucleotide phosphate - reduced ⇌ Nicotinamide adenine dinucleotide phosphate + Shikimate  (cytosol)
   Genes: WP_067362744.1 or WP_067365982.1

5. Shikimate kinase (SHKK), EC 2.7.1.71
   ATP + Shikimate → ADP + H+ + Shikimate 5-phosphate  (cytosol)
   Genes: WP_067365991.1

6. 3-phosphoshikimate 1-carboxyvinyltransferase (PSCVT), EC 2.5.1.19
   Phosphoenolpyruvate + Shikimate 5-phosphate ⇌ 5-O-(1-Carboxyvinyl)-3-phosphoshikimate + Phosphate  (cytosol)
   Genes: WP_067364935.1 or WP_067368654.1 or WP_067380809.1

7. Chorismate synthase (CHORS), EC 4.2.3.5
   5-O-(1-Carboxyvinyl)-3-phosphoshikimate → Chorismate + Phosphate  (cytosol)
   Genes: WP_067365989.1

8. Anthranilate synthase (ANS), EC 4.1.3.27
   Chorismate + L-Glutamine → Anthranilate + L-Glutamate + H+ + Pyruvate  (cytosol)
   Genes: WP_067363821.1 or WP_067366411.1 or WP_079065113.1 or (WP_067366773.1 and WP_079065113.1)

9. Anthranilate phosphoribosyltransferase (ANPRT), EC 2.4.2.18
   Anthranilate + 5-Phospho-alpha-D-ribose 1-diphosphate → Diphosphate + N-(5-Phospho-D-ribosyl)anthranilate  (cytosol)
   Genes: WP_067363588.1 or WP_079065113.1

10. Phosphoribosylanthranilate isomerase (irreversible) (PRAIi), EC 5.3.1.24
   N-(5-Phospho-D-ribosyl)anthranilate → 1-(2-Carboxyphenylamino)-1-deoxy-D-ribulose 5-phosphate  (cytosol)
   Genes: WP_067363806.1

11. Indole-3-glycerol-phosphate synthase (IGPS), EC 4.1.1.48
   1-(2-Carboxyphenylamino)-1-deoxy-D-ribulose 5-phosphate + H+ → C'-(3-Indolyl)-glycerol 3-phosphate + CO2 + H2O  (cytosol)
   Genes: WP_067363834.1

12. Tryptophan synthase (indoleglycerol phosphate) (TRPS1), EC 4.2.1.20
   C'-(3-Indolyl)-glycerol 3-phosphate + L-Serine → Glyceraldehyde 3-phosphate + H2O + L-Tryptophan  (cytosol)
   Genes: WP_067363837.1 and WP_067363840.1

13. Tryptophanase (L-tryptophan) (TRPAS2), EC 4.1.99.1
   H2O + L-Tryptophan ⇌ Indole + Ammonium + Pyruvate  (cytosol)
   Genes: WP_079064748.1

14. Tryptophan synthase (indole) (TRPS2), EC 4.2.1.20
   Indole + L-Serine → H2O + L-Tryptophan  (cytosol)
   Genes: WP_067363837.1 and WP_067363840.1

15. Tryptophan synthase (indoleglycerol phosphate) (TRPS3), EC 4.2.1.20
   C'-(3-Indolyl)-glycerol 3-phosphate → Glyceraldehyde 3-phosphate + Indole  (cytosol)
   Genes: WP_067363837.1 and WP_067363840.1

16. Phenylalanine transaminase (PHETA1), EC 2.6.1.9
   2-Oxoglutarate + L-Phenylalanine ⇌ L-Glutamate + Phenylpyruvate  (cytosol)
   Genes: WP_067362183.1 or WP_067365654.1 or WP_067366481.1 or WP_067367173.1 or WP_067367720.1

17. Tyrosine transaminase (TYRTA), EC 2.6.1.1, 2.6.1.5, 2.6.1.57
   2-Oxoglutarate + L-Tyrosine ⇌ 3-(4-Hydroxyphenyl)pyruvate + L-Glutamate  (cytosol)
   Genes: WP_067362183.1 or WP_067365654.1 or WP_067366481.1 or WP_067367173.1 or WP_067367720.1

18. Chorismate mutase (CHORM), EC 5.4.99.5
   Chorismate → Prephenate  (cytosol)
   Genes: WP_054234458.1 or WP_067363940.1

19. Prephenate dehydrogenase (PPND), EC 1.3.1.12
   Nicotinamide adenine dinucleotide + Prephenate → 3-(4-Hydroxyphenyl)pyruvate + CO2 + Nicotinamide adenine dinucleotide - reduced  (cytosol)
   Genes: WP_067363940.1 or WP_067364935.1

20. Prephenate dehydratase (PPNDH), EC 4.2.1.91
   H+ + Prephenate → CO2 + H2O + Phenylpyruvate  (cytosol)
   Genes: WP_067376839.1

21. Quinate dehydrogenase (QUINDH), EC 1.1.1.282
   Nicotinamide adenine dinucleotide + Quinate ⇌ 3-Dehydroquinate + 2 H+ + Nicotinamide adenine dinucleotide - reduced  (cytosol)
   Genes: WP_067362744.1

22. Indole 3 pyruvate decarboxylase (INDPYRD), EC 4.1.1.74
   H+ + Indolepyruvate ⇌ CO2 + Indole 3 acetaldehyde  (cytosol)
   Genes: WP_067372253.1

Genes: WP_067363588.1, WP_079065113.1, WP_067363821.1, WP_067366411.1, WP_067366773.1, WP_054234458.1, WP_067363940.1, WP_067365989.1, WP_054231523.1, WP_067365995.1, WP_054235938.1, WP_067363834.1, WP_067372253.1, WP_067362183.1, WP_067365654.1, WP_067366481.1, WP_067367173.1, WP_067367720.1, WP_067364935.1, WP_067376839.1, WP_067363806.1, WP_067368654.1, WP_067380809.1, WP_067362744.1, WP_067365982.1, WP_067365991.1, WP_079064748.1, WP_067363837.1, WP_067363840.1